S-adenosyl-L-methionine cycle

Organism: Daucus carota
Source: Plant Reactome R-DCA-1119501; GO: L-methionine cycle (GO:0033353)

Inferred computationally, by protein orthology, from the curated rice pathway; names of forms and residue numbers follow that pathway's proteins.

Part of: Amino acid metabolism

Steps:

(1) Methionine adenosyltransferase
Inputs: L-Met + ATP + H2O
Outputs: AdoMet + Pi + PPi
Location: cytosol
Catalyst: S-adenosylmethionine synthetases, methionine adenosyltransferase activity (EC 2.5.1.6)
Where:
  L-Met = L-methionine zwitterion
  AdoMet = S-adenosyl-L-methionine zwitterion
  S-adenosylmethionine synthetases = any of Homologues of S-adenosylmethionine synthetase (LOC_OS05G04510.1), Homologues of S-adenosylmethionine synthetase 2 (LOC_OS07G29440.1)
  Homologues of S-adenosylmethionine synthetase (LOC_OS05G04510.1) = any of LOC108200275, LOC108204834, LOC108199577
  Homologues of S-adenosylmethionine synthetase 2 (LOC_OS07G29440.1) = any of LOC108214493, LOC108223671, LOC108211864
Leads on, in another pathway, to: 1-aminocyclopropane-1-carboxylate synthase (in Methionine salvage pathway)

Genes (6): LOC108199577, LOC108200275, LOC108204834, LOC108211864, LOC108214493, LOC108223671